A KEGG organism pathway
Organism: Brevundimonas vesicularis (Prokaryotes > Bacteria > Alphaproteobacteria > Brevundimonas)
Derived from the reference map by orthology, which does not show that the pathway is active here.

## Reactions
3-Hydroxypimeloyl-CoA => 3-Oxopimeloyl-CoA. 3-Hydroxypimeloyl-CoA + NAD+ <=> 3-Oxopimeloyl-CoA + NADH + H+ (R05305, EC 1.1.1.35). Catalysed by 3-hydroxyacyl-CoA dehydrogenase / enoyl-CoA hydratase / 3-hydroxybutyryl-CoA epimerase: CEP68_06740; 3-hydroxyacyl-CoA dehydrogenase: CEP68_04500.
Crotonoyl-CoA => (S)-3-Hydroxybutanoyl-CoA. (S)-3-Hydroxybutanoyl-CoA <=> Crotonoyl-CoA + H2O (R03026, EC 4.2.1.17). Catalysed by 3-hydroxyacyl-CoA dehydrogenase / enoyl-CoA hydratase / 3-hydroxybutyryl-CoA epimerase: CEP68_06740.
(S)-3-Hydroxybutanoyl-CoA => Acetoacetyl-CoA. (S)-3-Hydroxybutanoyl-CoA + NADP+ <=> Acetoacetyl-CoA + NADPH + H+ (R01976, EC 1.1.1.157). Catalysed by 3-hydroxybutyryl-CoA dehydrogenase: CEP68_06405.
Acetoacetyl-CoA => Acetyl-CoA. 2 Acetyl-CoA <=> CoA + Acetoacetyl-CoA (R00238, EC 2.3.1.9). Catalysed by acetyl-CoA C-acetyltransferase: CEP68_04390, CEP68_04435, CEP68_04455, CEP68_05370, CEP68_06735, CEP68_09190, CEP68_09915.

The pathway described above: Benzoate degradation - Brevundimonas vesicularis
KEGG pathway bvc00362
Class: Metabolism > Xenobiotics biodegradation and metabolism
